Organism: Brassica oleracea
Source: MapMan bin assignment (PLAZA 5.0)

Canonical component alpha (1):
BolC8t51398H

Non-canonical component alpha (7):
BolC8t52298H, BolC4t26846H, BolC5t32680H, BolC5t31850H, BolC7t46486H, BolC1t00426H, BolC3t20872H

Component beta (3):
BolC1t00419H BolC7t46489H BolC3t20866H

Component gamma (5):
BolC2t07055H BolC4t24518H BolC3t17553H BolC1t04075H BolC3t13641H

MapMan bin: Multi-process regulation > G-protein-dependent signalling > heterotrimeric G-protein complex
Identifier: 27.9.2
Parent bin: Multi-process regulation > G-protein-dependent signalling
Child terms with annotated genes: Multi-process regulation > G-protein-dependent signalling > heterotrimeric G-protein complex > canonical component alpha (GPA) (1); Multi-process regulation > G-protein-dependent signalling > heterotrimeric G-protein complex > non-canonical component alpha (XLG) (7); Multi-process regulation > G-protein-dependent signalling > heterotrimeric G-protein complex > component beta (3); Multi-process regulation > G-protein-dependent signalling > heterotrimeric G-protein complex > component gamma (5)
